Organism: Lotus japonicus
Source: MapMan bin assignment (PLAZA 5.0)

Genes assigned to this bin (2):
- Lj2g0006798
- Lj2g0018230

MapMan bin: Cell wall organisation > pectin > modification and degradation > polygalacturonase activities > polygalacturonase (PGX1)
Identifier: 21.3.5.1.3
Parent bin: Cell wall organisation > pectin > modification and degradation > polygalacturonase activities
